Alpha-ribazole biosynthesis in Rudanella paleaurantiibacter

Class: Nucleoside biosynthesis. Proteins placed by automatic annotation (unreviewed entries).

Sub-pathway: alpha-ribazole from 5,6-dimethylbenzimidazole
Step 1 of 2: nicotinate-nucleotide--dimethylbenzimidazole phosphoribosyltransferase (EC 2.4.2.21). Genes: cobT (F5984_12650, A0A7J5TY08)
  5,6-dimethylbenzimidazole + nicotinate beta-D-ribonucleotide = alpha-ribazole 5'-phosphate + nicotinate + H(+) [RHEA:11196]
